Biotin biosynthesis in Vibrio mimicus

Class: Cofactor biosynthesis. Proteins placed by automatic annotation (unreviewed entries).

Sub-pathway: 7,8-diaminononanoate from 8-amino-7-oxononanoate (SAM route)
Step 1 of 1: adenosylmethionine--8-amino-7-oxononanoate transaminase (EC 2.6.1.62). Genes: bioA (AL544_018955, A0A2J9V2E8)
  (8S)-8-amino-7-oxononanoate + S-adenosyl-L-methionine = S-adenosyl-4-methylsulfanyl-2-oxobutanoate + (7R,8S)-7,8-diammoniononanoate [RHEA:16861]

Sub-pathway: biotin from 7,8-diaminononanoate
Step 1 of 2: dethiobiotin synthase (EC 6.3.3.3). Genes: bioD (AL544_018975, A0A2J9V2K7)
  (7R,8S)-7,8-diammoniononanoate + CO2 + ATP = (4R,5S)-dethiobiotin + ADP + phosphate + 3 H(+) [RHEA:15805]
Step 2 of 2: biotin synthase (EC 2.8.1.6). Genes: bioB (AL544_018960, A0A1D8SC14)
  (4R,5S)-dethiobiotin + (sulfur carrier)-SH + 2 reduced [2Fe-2S]-[ferredoxin] + 2 S-adenosyl-L-methionine = (sulfur carrier)-H + biotin + 2 5'-deoxyadenosine + 2 L-methionine + 2 oxidized [2Fe-2S]-[ferredoxin] [RHEA:22060]

Not placed at a step:
Member: malonyl-[acyl-carrier protein] O-methyltransferase (EC 2.1.1.197). Genes: bioC (AL544_018970, A0A2J9V2H6)
  malonyl-[ACP] + S-adenosyl-L-methionine = malonyl-[ACP] methyl ester + S-adenosyl-L-homocysteine [RHEA:17105]
Member: 8-amino-7-oxononanoate synthase (EC 2.3.1.47). Genes: bioF (AL544_018965, A0A2J9V2H8)
  6-carboxyhexanoyl-[ACP] + L-alanine + H(+) = (8S)-8-amino-7-oxononanoate + holo-[ACP] + CO2 [RHEA:42288]
Member: pimeloyl-[acyl-carrier protein] methyl ester esterase (EC 3.1.1.85). Genes: bioH (AL544_012650, A0A2J9UZE7)
  6-carboxyhexanoyl-[ACP] methyl ester + H2O = 6-carboxyhexanoyl-[ACP] + methanol + H(+) [RHEA:42700]
